PpGpp biosynthesis in Mycobacterium numidiamassiliense

Class: Purine metabolism. Proteins placed by automatic annotation (unreviewed entries).

Sub-pathway: ppGpp from GTP
Step 1 of 2: GTP diphosphokinase (EC 2.7.6.5). Genes: MNAB215_5502 (A0A2U3PHQ4)
  GTP + ATP = guanosine 3'-diphosphate 5'-triphosphate + AMP [RHEA:22088]
